# Solute transport > carrier-mediated transport > DMT superfamily > organic cation transporter (PUP)

Organism: Sequoiadendron giganteum
Source: MapMan bin assignment (PLAZA 5.0)

Genes assigned to this bin (23):
SEGI_00477, SEGI_02220, SEGI_02449, SEGI_05838, SEGI_06156, SEGI_06184, SEGI_06719, SEGI_06801, SEGI_07662, SEGI_07780, SEGI_08120, SEGI_09063, SEGI_09927, SEGI_17167, SEGI_19805, SEGI_20249, SEGI_23389, SEGI_26813, SEGI_28575, SEGI_30690, SEGI_31791, SEGI_35186, SEGI_38101

Identifier: 24.2.1.6
Parent bin: Solute transport > carrier-mediated transport > DMT superfamily
